LPS lipid A biosynthesis in Roseovarius indicus

Class: Bacterial outer membrane biogenesis. Proteins placed by automatic annotation (unreviewed entries).

Member: glucosamine-1-phosphate N-acetyltransferase (EC 2.3.1.157); UDP-N-acetylglucosamine diphosphorylase (EC 2.7.7.23). Genes: glmU (XM52_12690, A0A0T5P810)
  alpha-D-glucosamine 1-phosphate + acetyl-CoA = N-acetyl-alpha-D-glucosamine 1-phosphate + CoA + H(+) [RHEA:13725]
  N-acetyl-alpha-D-glucosamine 1-phosphate + UTP + H(+) = UDP-N-acetyl-alpha-D-glucosamine + diphosphate [RHEA:13509]
